# Polyketide sugar unit biosynthesis - Galbibacter sp. BG1
KEGG pathway gaa00523
Organism: Galbibacter sp. BG1 (Prokaryotes > Bacteria > Bacteroidota > Galbibacter)
Genes are placed on KEGG's reference pathway by orthology. The organism may not use every step.
Class: Metabolism > Metabolism of terpenoids and polyketides

dTDP-L-Rha biosynthesis, Glc-1P => dTDP-L-Rha (module M00793, complete in this genome):
(1) D-Glucose 1-phosphate => dTDP-glucose. dTTP + D-Glucose 1-phosphate <=> Diphosphate + dTDP-glucose (R02328, EC 2.7.7.24). Catalysed by glucose-1-phosphate thymidylyltransferase: HX109_06165, rfbA (HX109_10270).
(2) dTDP-glucose => dTDP-4-oxo-6-deoxy-D-glucose. dTDP-glucose <=> dTDP-4-oxo-6-deoxy-D-glucose + H2O (R06513, EC 4.2.1.46). Catalysed by dTDP-glucose 4,6-dehydratase: HX109_02035, rfbB (HX109_10255).
(3) dTDP-4-oxo-6-deoxy-D-glucose <=> dTDP-4-dehydro-beta-L-rhamnose (R06514, EC 5.1.3.13). Catalysed by dTDP-4-dehydrorhamnose 3,5-epimerase: rfbC (HX109_10370).
(4) dTDP-4-dehydro-beta-L-rhamnose => dTDP-L-rhamnose. dTDP-L-rhamnose + NADP+ <=> dTDP-4-dehydro-beta-L-rhamnose + NADPH + H+ (R02777, EC 1.1.1.133). Catalysed by dTDP-4-dehydrorhamnose reductase: rfbD (HX109_12105).

Compounds on the reference map, across all species:
D-Glucose 1-phosphate; dTDP-4-dehydro-beta-L-rhamnose; dTDP-glucose; dTDP-6-deoxy-beta-L-talose; dTDP-L-rhamnose; dTDP-4-amino-4,6-dideoxy-D-glucose; dTDP-D-glucuronate; dTDP-3,4-dioxo-2,6-dideoxy-D-glucose; dTDP-D-fucose; dTDP-4-dimethylamino-4,6-dideoxy-5-C-methyl-D-allose; dTDP-4-oxo-5-C-methyl-L-rhamnose; dTDP-4-amino-4,6-dideoxy-5-C-methyl-D-allose; dTDP-4-oxo-6-deoxy-D-glucose; dTDP-3-oxo-6-deoxy-D-glucose; dTDP-3-oxo-4,6-dideoxy-D-glucose; dTDP-3-amino-3,4,6-trideoxy-D-glucose; dTDP-D-desosamine; dTDP-6-deoxy-D-allose; dTDP-3-methyl-4-oxo-2,6-dideoxy-L-allose; dTDP-L-mycarose; Maltol; dTDP-L-megosamine; dTDP-L-olivose; dTDP-L-oleandrose; dTDP-4-oxo-2,6-dideoxy-D-glucose; dTDP-3-amino-3,6-dideoxy-D-glucose; dTDP-4-oxo-6-deoxy-D-allose; dTDP-4-oxo-2,6-dideoxy-L-mannose; dTDP-4-oxo-2,6-dideoxy-D-allose; dTDP-D-mycaminose; dTDP-3-amino-2,3,6-trideoxy-4-keto-D-glucose; dTDP-5-dimethyl-L-lyxose; dTDP-3-oxo-2,6-dideoxy-D-glucose; dTDP-2,6-dideoxy-D-kanosamine; dTDP-D-angolosamine; dTDP-4-oxo-2,3,6-trideoxy-D-glucose; dTDP-4-amino-2,3,4,6-tetradeoxy-D-glucose; dTDP-D-forosamine; dTDP-3-methyl-4-oxo-2,6-dideoxy-D-glucose; dTDP-3-amino-3,6-dideoxy-alpha-D-galactopyranose; dTDP-3-dimethylamino-3,6-dideoxy-alpha-D-galactopyranose; dTDP-3-dehydro-6-deoxy-alpha-D-galactopyranose; dTDP-3-acetamido-3,6-dideoxy-alpha-D-galactopyranose; dTDP-alpha-D-fucofuranose; dTDP-3-O-methyl-4-oxo-2,6-dideoxy-L-mannose; dTDP-3-N,N-dimethylamino-2,3,6-trideoxy-4-keto-D-glucose; dTDP-3-N,N-dimethylamino-4-oxo-2,3,6-trideoxy-L-allose; dTDP-4-hydroxyamino-4,6-dideoxy-alpha-D-glucose; dTDP-4-deoxy-4-thio-alpha-D-digitoxose; dTDP-3-O-methyl-beta-L-rhamnose; dTDP-4-oxo-alpha-D-xylose; dTDP-4-oxo-2-deoxy-alpha-D-pentos-2-ene; dTDP-4-oxo-2-deoxy-beta-L-xylose; dTDP-4-amino-2,4-dideoxy-beta-L-xylose; dTDP-4-methylamino-2,4-dideoxy-beta-L-xylose; dTDP-4-ethylamino-3-O-methyl-2,4-dideoxy-L-threo-pentopyranose; dTDP-3-methyl-4-oxo-alpha-D-ribopyranose; dTDP-madurosamine

Modules complete in this genome:
* dTDP-L-Rha biosynthesis, Glc-1P => dTDP-L-Rha (M00793)

Related pathways:
* Novobiocin biosynthesis; Amino sugar and nucleotide sugar metabolism; Streptomycin biosynthesis
